MapMan bin: Protein modification > phosphorylation > STE protein kinase superfamily > protein kinase (MAP4K)
Species: Setaria viridis
Database: MapMan bin assignment (PLAZA 5.0)
Identifier: 18.4.2.3
Parent bin: Protein modification > phosphorylation > STE protein kinase superfamily

Genes assigned to this bin (8):
LOC117837467 LOC117837085 Sevir.9G086500 LOC117850791 LOC117853213 LOC117848913 LOC117841057 LOC117843706
